Glycine biosynthesis in Corynebacterium oculi

Class: Amino-acid biosynthesis. Proteins placed by automatic annotation (unreviewed entries).

Sub-pathway: glycine from L-serine
Step 1 of 1: glycine hydroxymethyltransferase (EC 2.1.2.1). Genes: glyA1 (Cocul_01735, A0A0Q1DU76)
  (6R)-5,10-methylene-5,6,7,8-tetrahydrofolate + glycine + H2O = (6S)-5,6,7,8-tetrahydrofolate + L-serine [RHEA:15481]
